# Amino acid metabolism > biosynthesis > glutamate family > glutamate-derived amino acids > ornithine > N-acetylglutamate kinase

Organism: Setaria viridis
Source: MapMan bin assignment (PLAZA 5.0)

Genes assigned to this bin (2):
- LOC117865379 (uncharacterized LOC117865379)
- LOC117862460 (uncharacterized LOC117862460)

Identifier: 4.1.1.1.1.2
Parent bin: Amino acid metabolism > biosynthesis > glutamate family > glutamate-derived amino acids > ornithine
